DTDP-L-rhamnose biosynthesis in Velazquezella soli

Class: Carbohydrate biosynthesis. Proteins placed by automatic annotation (unreviewed entries).

Member: dTDP-4-dehydrorhamnose 3,5-epimerase (EC 5.1.3.13). Genes: F4695_004530 (A0A7X0JQQ0)
  dTDP-4-dehydro-6-deoxy-alpha-D-glucose = dTDP-4-dehydro-beta-L-rhamnose [RHEA:16969]
Member: dTDP-4-dehydrorhamnose reductase (EC 1.1.1.133). Genes: F4695_004528 (A0A7X0MVA8)
  dTDP-beta-L-rhamnose + NADP(+) = dTDP-4-dehydro-beta-L-rhamnose + NADPH + H(+) [RHEA:21796]
